Isopentenyl diphosphate biosynthesis via DXP pathway in Hyella patelloides LEGE 07179

Class: Isoprenoid biosynthesis. Proteins placed by automatic annotation (unreviewed entries).

Sub-pathway: isopentenyl diphosphate from 1-deoxy-D-xylulose 5-phosphate
Step 1 of 6: 1-deoxy-D-xylulose-5-phosphate reductoisomerase (EC 1.1.1.267). Genes: dxr (H1P_600005, A0A563W132)
  2-C-methyl-D-erythritol 4-phosphate + NADP(+) = 1-deoxy-D-xylulose 5-phosphate + NADPH + H(+) [RHEA:13717]
Step 2 of 6: 2-C-methyl-D-erythritol 4-phosphate cytidylyltransferase (EC 2.7.7.60). Genes: ispD (H1P_350019, A0A563VVV4)
  2-C-methyl-D-erythritol 4-phosphate + CTP + H(+) = 4-CDP-2-C-methyl-D-erythritol + diphosphate [RHEA:13429]
Step 3 of 6: 4-(cytidine 5'-diphospho)-2-C-methyl-D-erythritol kinase (EC 2.7.1.148). Genes: ispE (H1P_1220007, A0A563VKA2)
  4-CDP-2-C-methyl-D-erythritol + ATP = 4-CDP-2-C-methyl-D-erythritol 2-phosphate + ADP + H(+) [RHEA:18437]
Step 4 of 6: 2-C-methyl-D-erythritol 2,4-cyclodiphosphate synthase (EC 4.6.1.12). Genes: ispF (H1P_860011, A0A563W4T4)
  4-CDP-2-C-methyl-D-erythritol 2-phosphate = 2-C-methyl-D-erythritol 2,4-cyclic diphosphate + CMP [RHEA:23864]
Step 5 of 6: (E)-4-hydroxy-3-methylbut-2-enyl-diphosphate synthase (ferredoxin) (EC 1.17.7.1). Genes: ispG (H1P_1350016, A0A563VL34)
  (2E)-4-hydroxy-3-methylbut-2-enyl diphosphate + 2 oxidized [2Fe-2S]-[ferredoxin] + H2O = 2-C-methyl-D-erythritol 2,4-cyclic diphosphate + 2 reduced [2Fe-2S]-[ferredoxin] + H(+) [RHEA:26119]
Step 6 of 6: 4-hydroxy-3-methylbut-2-enyl diphosphate reductase (EC 1.17.7.4). Genes: ispH (H1P_260030, A0A563VSY8)
  isopentenyl diphosphate + 2 oxidized [2Fe-2S]-[ferredoxin] + H2O = (2E)-4-hydroxy-3-methylbut-2-enyl diphosphate + 2 reduced [2Fe-2S]-[ferredoxin] + 2 H(+) [RHEA:24488]
  dimethylallyl diphosphate + 2 oxidized [2Fe-2S]-[ferredoxin] + H2O = (2E)-4-hydroxy-3-methylbut-2-enyl diphosphate + 2 reduced [2Fe-2S]-[ferredoxin] + 2 H(+) [RHEA:24825]
